# Lipoic acid metabolism - Macrococcus armenti
KEGG pathway mary00785
Organism: Macrococcus armenti (Prokaryotes > Bacteria > Bacilli > Macrococcus)
Genes are placed on KEGG's reference pathway by orthology. The organism may not use every step.
Class: Metabolism > Metabolism of cofactors and vitamins

Pyruvate oxidation, pyruvate => acetyl-CoA (module M00307, complete in this genome):
Step 1: Pyruvate + Thiamin diphosphate => 2-(alpha-Hydroxyethyl)thiamine diphosphate. Pyruvate + Thiamin diphosphate <=> 2-(alpha-Hydroxyethyl)thiamine diphosphate + CO2 (R00014, EC 1.2.4.1). Catalysed by pyruvate dehydrogenase E1 component subunit alpha: pdhA (LAU42_04140); pyruvate dehydrogenase E1 component subunit beta: LAU42_04145.
Step 2: 2-(alpha-Hydroxyethyl)thiamine diphosphate + Enzyme N6-(lipoyl)lysine <=> [Dihydrolipoyllysine-residue acetyltransferase] S-acetyldihydrolipoyllysine + Thiamin diphosphate (R03270, EC 1.2.4.1). Catalysed by pyruvate dehydrogenase E1 component subunit alpha: pdhA; pyruvate dehydrogenase E1 component subunit beta: LAU42_04145.
Step 3: [Dihydrolipoyllysine-residue acetyltransferase] S-acetyldihydrolipoyllysine => Acetyl-CoA + Enzyme N6-(dihydrolipoyl)lysine. Acetyl-CoA + Enzyme N6-(dihydrolipoyl)lysine <=> CoA + [Dihydrolipoyllysine-residue acetyltransferase] S-acetyldihydrolipoyllysine (R02569, EC 2.3.1.12). Catalysed by pyruvate dehydrogenase E2 component (dihydrolipoyllysine-residue acetyltransferase): LAU42_04150.
- Alternative to steps 1-3: Pyruvate => Acetyl-CoA. Pyruvate + CoA + NAD+ <=> Acetyl-CoA + CO2 + NADH + H+ (R00209, EC 1.2.1.104). Catalysed by pyruvate dehydrogenase E1 component subunit alpha: pdhA; pyruvate dehydrogenase E1 component subunit beta: LAU42_04145; dihydrolipoyl dehydrogenase: lpdA (LAU42_04155); pyruvate dehydrogenase E2 component (dihydrolipoyllysine-residue acetyltransferase): LAU42_04150.
Step 4: Enzyme N6-(dihydrolipoyl)lysine <=> Enzyme N6-(lipoyl)lysine. Enzyme N6-(dihydrolipoyl)lysine + NAD+ <=> Enzyme N6-(lipoyl)lysine + NADH + H+ (R07618, EC 1.8.1.4). Catalysed by dihydrolipoyl dehydrogenase: lpdA.

Glycine cleavage system (module M00621, complete in this genome):
Step 1: Glycine + Lipoylprotein <=> [Protein]-S8-aminomethyldihydrolipoyllysine + CO2 (R03425, EC 1.4.4.2). Catalysed by glycine cleavage system P protein (glycine dehydrogenase) subunit 1: gcvPA (LAU42_06310); glycine cleavage system P protein (glycine dehydrogenase) subunit 2: gcvPB (LAU42_06305).
Step 2: [Protein]-S8-aminomethyldihydrolipoyllysine + Tetrahydrofolate <=> Dihydrolipoylprotein + 5,10-Methylenetetrahydrofolate + Ammonia (R04125, EC 2.1.2.10). Catalysed by glycine cleavage system T protein (aminomethyltransferase): gcvT (LAU42_06315).
Step 3: Dihydrolipoylprotein <=> Lipoylprotein. Dihydrolipoylprotein + NAD+ <=> Lipoylprotein + NADH + H+ (R03815, EC 1.8.1.4). Catalysed by dihydrolipoyl dehydrogenase: lpdA.
Step 4: From the substrate of step 2: Glycine + Tetrahydrofolate => Ammonia + 5,10-Methylenetetrahydrofolate. Glycine + Tetrahydrofolate + NAD+ <=> 5,10-Methylenetetrahydrofolate + Ammonia + CO2 + NADH + H+ (R01221, EC 1.4.1.27). Catalysed by glycine cleavage system P protein (glycine dehydrogenase) subunit 1: gcvPA; glycine cleavage system P protein (glycine dehydrogenase) subunit 2: gcvPB; dihydrolipoyl dehydrogenase: lpdA; glycine cleavage system T protein (aminomethyltransferase): gcvT; glycine cleavage system H protein: gcvH (LAU42_03140).

Lipoic acid biosynthesis, animals and bacteria, octanoyl-ACP => dihydrolipoyl-H => dihydrolipoyl-E2 (module M00883, complete in this genome):
Step 1: Octanoyl-[acp] => [Glycine cleavage system H]-N6-octanoyl-L-lysine. Octanoyl-[acp] + Glycine cleavage system H <=> [Glycine cleavage system H]-N6-octanoyl-L-lysine + Acyl-carrier protein (R12428, EC 2.3.1.181). Catalysed by lipoyl(octanoyl) transferase: LAU42_06295.
Step 2: [Glycine cleavage system H]-N6-octanoyl-L-lysine => Dihydrolipoylprotein. [Glycine cleavage system H]-N6-octanoyl-L-lysine + [Fe-S] cluster scaffold protein carrying a [4Fe-4S]2+ cluster + 2 S-Adenosyl-L-methionine + 2 Reduced [2Fe-2S] ferredoxin + 8 H+ <=> Dihydrolipoylprotein + [Fe-S] cluster scaffold protein + 2 Hydrogen sulfide + 4 Fe2+ + 2 L-Methionine + 2 5'-Deoxyadenosine + 2 Oxidized [2Fe-2S] ferredoxin (R12424, EC 2.8.1.8). Catalysed by lipoyl synthase: lipA (LAU42_03225).
Step 3: Dihydrolipoylprotein => Enzyme N6-(dihydrolipoyl)lysine. Dihydrolipoylprotein + Lipoyl-carrier protein E2 <=> Glycine cleavage system H + Enzyme N6-(dihydrolipoyl)lysine (R12432, EC 2.3.1.204). Catalysed by lipoyl-[GcvH]:protein N-lipoyltransferase: LAU42_10960.

Further reactions:
- [Lipoyl-carrier protein E2]-N6-octanoyl-L-lysine => Enzyme N6-(dihydrolipoyl)lysine. [Lipoyl-carrier protein E2]-N6-octanoyl-L-lysine + [Fe-S] cluster scaffold protein carrying a [4Fe-4S]2+ cluster + 2 S-Adenosyl-L-methionine + 2 Reduced [2Fe-2S] ferredoxin + 8 H+ <=> Enzyme N6-(dihydrolipoyl)lysine + [Fe-S] cluster scaffold protein + 2 Hydrogen sulfide + 4 Fe2+ + 2 L-Methionine + 2 5'-Deoxyadenosine + 2 Oxidized [2Fe-2S] ferredoxin (R12423, EC 2.8.1.8). Catalysed by lipoyl synthase: lipA.
- 2-Oxoglutarate + Thiamin diphosphate => 3-Carboxy-1-hydroxypropyl-ThPP. 2-Oxoglutarate + Thiamin diphosphate <=> 3-Carboxy-1-hydroxypropyl-ThPP + CO2 (R00621, EC 1.2.4.2). Catalysed by 2-oxoglutarate dehydrogenase E1 component: LAU42_05695.
- 3-Carboxy-1-hydroxypropyl-ThPP + Enzyme N6-(lipoyl)lysine <=> [Dihydrolipoyllysine-residue succinyltransferase] S-succinyldihydrolipoyllysine + Thiamin diphosphate (R03316, EC 1.2.4.2). Catalysed by 2-oxoglutarate dehydrogenase E1 component: LAU42_05695.
- [Dihydrolipoyllysine-residue succinyltransferase] S-glutaryldihydrolipoyllysine => Enzyme N6-(dihydrolipoyl)lysine + Glutaryl-CoA. Glutaryl-CoA + Enzyme N6-(dihydrolipoyl)lysine <=> CoA + [Dihydrolipoyllysine-residue succinyltransferase] S-glutaryldihydrolipoyllysine (R02571, EC 2.3.1.61). Catalysed by 2-oxoglutarate dehydrogenase E2 component (dihydrolipoamide succinyltransferase): odhB (LAU42_05690).
- [Dihydrolipoyllysine-residue succinyltransferase] S-succinyldihydrolipoyllysine => Succinyl-CoA + Enzyme N6-(dihydrolipoyl)lysine. Succinyl-CoA + Enzyme N6-(dihydrolipoyl)lysine <=> CoA + [Dihydrolipoyllysine-residue succinyltransferase] S-succinyldihydrolipoyllysine (R02570, EC 2.3.1.61). Catalysed by 2-oxoglutarate dehydrogenase E2 component (dihydrolipoamide succinyltransferase): odhB.
- (R)-Lipoate => Lipoyl-AMP. ATP + (R)-Lipoate <=> Diphosphate + Lipoyl-AMP (R07770, EC 6.3.1.20). Catalysed by lipoate---protein ligase: LAU42_08575.
- Octanoic acid => [Lipoyl-carrier protein E2]-N6-octanoyl-L-lysine. ATP + Octanoic acid + Lipoyl-carrier protein E2 <=> [Lipoyl-carrier protein E2]-N6-octanoyl-L-lysine + AMP + Diphosphate (R12429, EC 6.3.1.20). Catalysed by lipoate---protein ligase: LAU42_08575.
- (R)-Lipoate => Lipoylprotein. ATP + (R)-Lipoate + Glycine cleavage system H <=> Lipoylprotein + AMP + Diphosphate (R12433, EC 6.3.1.20). Catalysed by lipoate---protein ligase: LAU42_08575.
- Dihydrolipoate => Dihydrolipoyl-AMP. ATP + Dihydrolipoate <=> Dihydrolipoyl-AMP + Diphosphate (R12434). Catalysed by lipoate---protein ligase: LAU42_08575.
- (R)-Lipoate => Enzyme N6-(lipoyl)lysine. ATP + (R)-Lipoate + Lipoyl-carrier protein E2 <=> Enzyme N6-(lipoyl)lysine + AMP + Diphosphate (R12449, EC 6.3.1.20). Catalysed by lipoate---protein ligase: LAU42_08575.

Modules complete in this genome:
- Glycine cleavage system (M00621)
- Pyruvate oxidation, pyruvate => acetyl-CoA (M00307)
- Lipoic acid biosynthesis, animals and bacteria, octanoyl-ACP => dihydrolipoyl-H => dihydrolipoyl-E2 (M00883)
